Glyoxylate cycle in Kockovaella imperatae

Class: Carbohydrate metabolism. Proteins placed by automatic annotation (unreviewed entries).

Sub-pathway: (S)-malate from isocitrate
Step 2 of 2: malate synthase (EC 2.3.3.9). Genes: BD324DRAFT_633970 (A0A1Y1UCA3)
  glyoxylate + acetyl-CoA + H2O = (S)-malate + CoA + H(+) [RHEA:18181]
